# DNA damage response > nucleotide excision repair (NER) > transcription-coupled nucleotide excision repair (TC-NER)

Organism: Cucumis sativus L.
Source: MapMan bin assignment (PLAZA 5.0)

DNA damage response > nucleotide excision repair (NER) > transcription-coupled nucleotide excision repair (TC-NER) > DNA repair protein (CSA) (1):
CsaV3_2G026140

DNA damage response > nucleotide excision repair (NER) > transcription-coupled nucleotide excision repair (TC-NER) > DNA repair protein (CSB/ERCC6) (1):
CsaV3_3G022110

DNA damage response > nucleotide excision repair (NER) > transcription-coupled nucleotide excision repair (TC-NER) > deubiquitinase (UBP12-13) (2):
CsaV3_3G038420, CsaV3_4G023260

DNA damage response > nucleotide excision repair (NER) > transcription-coupled nucleotide excision repair (TC-NER) > DNA repair factor (UVSSA) (1):
CsaV3_6G007190

Identifier: 14.6.2
Parent bin: DNA damage response > nucleotide excision repair (NER)
Child terms with annotated genes: DNA damage response > nucleotide excision repair (NER) > transcription-coupled nucleotide excision repair (TC-NER) > DNA repair protein (CSA) (1); DNA damage response > nucleotide excision repair (NER) > transcription-coupled nucleotide excision repair (TC-NER) > DNA repair protein (CSB/ERCC6) (1); DNA damage response > nucleotide excision repair (NER) > transcription-coupled nucleotide excision repair (TC-NER) > deubiquitinase (UBP12-13) (2); DNA damage response > nucleotide excision repair (NER) > transcription-coupled nucleotide excision repair (TC-NER) > DNA repair factor (UVSSA) (1)
